Nutrient uptake > metal homeostasis > iron > regulation
Medicago truncatula, MapMan bin assignment (PLAZA 5.0)

Identifier: 25.4.2.1
Parent bin: Nutrient uptake > metal homeostasis > iron
Child terms with annotated genes: Nutrient uptake > metal homeostasis > iron > regulation > iron-binding sensor (HRZ/BRUTUS) (2); Nutrient uptake > metal homeostasis > iron > regulation > signal transduction factor (PRI1) (4); Nutrient uptake > metal homeostasis > iron > regulation > IRT1-ubiquitin ligase (IDF1) (2); Nutrient uptake > metal homeostasis > iron > regulation > iron homeostasis regulator (POPEYE) (3); Nutrient uptake > metal homeostasis > iron > regulation > iron uptake regulator (FIT) (2); Nutrient uptake > metal homeostasis > iron > regulation > bHLH-Ib-class iron/copper homeostasis regulator (4); Nutrient uptake > metal homeostasis > iron > regulation > bHLH-IVa-class iron homeostasis regulator (29)

Nutrient uptake > metal homeostasis > iron > regulation > iron-binding sensor (HRZ/BRUTUS) (2):
Medtr8g104410, Medtr6g083900

Nutrient uptake > metal homeostasis > iron > regulation > signal transduction factor (PRI1) (4):
- Medtr1g043430
- Medtr2g082640
- Medtr2g089000
- Medtr4g081370

Nutrient uptake > metal homeostasis > iron > regulation > IRT1-ubiquitin ligase (IDF1) (2):
- Medtr4g129335
- Medtr4g129370

Nutrient uptake > metal homeostasis > iron > regulation > iron homeostasis regulator (POPEYE) (3):
Medtr1g032600 Medtr4g075480 Medtr4g108360

Nutrient uptake > metal homeostasis > iron > regulation > iron uptake regulator (FIT) (2):
Medtr2g084280 Medtr4g057270

Nutrient uptake > metal homeostasis > iron > regulation > bHLH-Ib-class iron/copper homeostasis regulator (4):
Medtr1g048750, Medtr7g090410, Medtr1g048720, Medtr1g048710

Nutrient uptake > metal homeostasis > iron > regulation > bHLH-IVa-class iron homeostasis regulator (29):
- Medtr0246s0050
- Medtr2g104550
- Medtr6g047570
- Medtr6g047550
- Medtr8g009010
- Medtr5g014600
- Medtr5g014520
- Medtr4g092700
- Medtr8g009020
- Medtr0011s0210
- Medtr4g097940
- Medtr4g097950
- Medtr5g014640
- Medtr4g009110
- Medtr2g104560
- Medtr4g066380
- Medtr4g067010
- Medtr5g014560
- Medtr2g104590
- Medtr4g097920
- Medtr0246s0020
- Medtr2g104490
- Medtr0011s0260
- Medtr4g009540
- Medtr0250s0040
- Medtr7g080780
- Medtr2g010450
- Medtr4g098035
- Medtr4g066460
